A KEGG organism pathway
Organism: Epilithonimonas vandammei (Prokaryotes > Bacteria > Bacteroidota > Epilithonimonas)
Derived from the reference map by orthology, which does not show that the pathway is active here.
Only part of this genome's gene assignments is listed here.

Reaction sequence 1 (genes listed for only part of it):
1. alpha-D-Glucose => alpha-D-Glucose 6-phosphate. ATP + alpha-D-Glucose <=> ADP + alpha-D-Glucose 6-phosphate (R01786, EC 2.7.1.2). Catalysed by glucokinase: EIB75_11460.
2. alpha-D-Glucose 6-phosphate <=> D-Fructose 6-phosphate (R13199, EC 5.3.1.9). Catalysed by glucose-6-phosphate isomerase: EIB75_01075.
3. D-Fructose 6-phosphate => D-Fructose 1,6-bisphosphate. ATP + D-Fructose 6-phosphate <=> ADP + D-Fructose 1,6-bisphosphate (R00756, EC 2.7.1.11). Catalysed by 6-phosphofructokinase 1: pfkA (EIB75_05615).
4. D-Fructose 1,6-bisphosphate <=> Glycerone phosphate + D-Glyceraldehyde 3-phosphate. Reaction R01068.
5. Glycerone phosphate <=> D-Glyceraldehyde 3-phosphate. Reaction R01015.
6. D-Glyceraldehyde 3-phosphate <=> 3-Phospho-D-glyceroyl phosphate. D-Glyceraldehyde 3-phosphate + Orthophosphate + NAD+ <=> 3-Phospho-D-glyceroyl phosphate + NADH + H+ (R01061, EC 1.2.1.12). Catalysed by glyceraldehyde 3-phosphate dehydrogenase (phosphorylating): gap (EIB75_05610).
7. 3-Phospho-D-glyceroyl phosphate <=> 3-Phospho-D-glycerate. Reaction R01512.
8. 3-Phospho-D-glycerate <=> 2-Phospho-D-glycerate. 2-Phospho-D-glycerate <=> 3-Phospho-D-glycerate (R01518, EC 5.4.2.12). Catalysed by 2,3-bisphosphoglycerate-independent phosphoglycerate mutase: EIB75_04035.
9. 2-Phospho-D-glycerate <=> Phosphoenolpyruvate. Reaction R00658.
10. Phosphoenolpyruvate => Pyruvate. ATP + Pyruvate <=> ADP + Phosphoenolpyruvate (R00200, EC 2.7.1.40). Catalysed by pyruvate kinase: pyk (EIB75_04315).

Further reactions:
* Oxaloacetate => Phosphoenolpyruvate. ATP + Oxaloacetate <=> ADP + Phosphoenolpyruvate + CO2 (R00341, EC 4.1.1.49). Catalysed by phosphoenolpyruvate carboxykinase (ATP): pckA (EIB75_11765).
* Pyruvate + Thiamin diphosphate => 2-(alpha-Hydroxyethyl)thiamine diphosphate. Pyruvate + Thiamin diphosphate <=> 2-(alpha-Hydroxyethyl)thiamine diphosphate + CO2 (R00014, EC 1.2.4.1). Catalysed by pyruvate dehydrogenase E1 component subunit alpha: pdhA (EIB75_06275); pyruvate dehydrogenase E1 component subunit beta: EIB75_14705.
* 2-(alpha-Hydroxyethyl)thiamine diphosphate + Enzyme N6-(lipoyl)lysine <=> [Dihydrolipoyllysine-residue acetyltransferase] S-acetyldihydrolipoyllysine + Thiamin diphosphate (R03270, EC 1.2.4.1). Catalysed by pyruvate dehydrogenase E1 component subunit alpha: pdhA; pyruvate dehydrogenase E1 component subunit beta: EIB75_14705.
* Enzyme N6-(dihydrolipoyl)lysine <=> Enzyme N6-(lipoyl)lysine. Enzyme N6-(dihydrolipoyl)lysine + NAD+ <=> Enzyme N6-(lipoyl)lysine + NADH + H+ (R07618, EC 1.8.1.4). Catalysed by dihydrolipoyl dehydrogenase: lpdA (EIB75_05385), lpdA (EIB75_07340).
* beta-D-Glucose => beta-D-Glucose 6-phosphate. ATP + beta-D-Glucose <=> ADP + beta-D-Glucose 6-phosphate (R01600, EC 2.7.1.2). Catalysed by glucokinase: EIB75_11460.
* alpha-D-Glucose 6-phosphate <=> beta-D-Glucose 6-phosphate (R02739, EC 5.3.1.9). Catalysed by glucose-6-phosphate isomerase: EIB75_01075.
* alpha-D-Glucose 6-phosphate <=> beta-D-Fructose 6-phosphate (R02740, EC 5.3.1.9). Catalysed by glucose-6-phosphate isomerase: EIB75_01075.
* Acetate => Acetyl-CoA. ATP + Acetate + CoA <=> AMP + Diphosphate + Acetyl-CoA (R00235, EC 6.2.1.1). Catalysed by acetyl-CoA synthetase: acs (EIB75_15710).
* Acetaldehyde <=> Acetate. Acetaldehyde + NADP+ + H2O <=> Acetate + NADPH + H+ (R00711, EC 1.2.1.-). Catalysed by aldehyde dehydrogenase: EIB75_14405.
* Ethanol <=> Acetaldehyde. Ethanol + NAD+ <=> Acetaldehyde + NADH + H+ (R00754, EC 1.1.1.1). Catalysed by alcohol dehydrogenase, propanol-preferring: adhP (EIB75_14410).
* D-Glucose 1-phosphate <=> alpha-D-Glucose 6-phosphate (R00959, EC 5.4.2.2). Catalysed by phosphoglucomutase: EIB75_07435.

The pathway described above: Glycolysis / Gluconeogenesis - Epilithonimonas vandammei
KEGG pathway eva00010
Class: Metabolism > Carbohydrate metabolism

Modules complete in this genome:
* Glycolysis, core module involving three-carbon compounds (M00002)
* Gluconeogenesis, oxaloacetate => fructose-6P (M00003)
* Glycolysis (Embden-Meyerhof pathway), glucose => pyruvate (M00001)
